# Amino sugar and nucleotide sugar metabolism - Rickettsia montanensis
KEGG pathway rmo00520
Organism: Rickettsia montanensis (Prokaryotes > Bacteria > Alphaproteobacteria > Rickettsia)
Projected from a reference pathway through KEGG orthologs, so not all of it need apply to this organism.
Class: Metabolism > Glycan biosynthesis and metabolism

[Reactions]
* N-Acetyl-alpha-D-glucosamine 1-phosphate => UDP-N-acetyl-alpha-D-glucosamine. UTP + N-Acetyl-alpha-D-glucosamine 1-phosphate <=> Diphosphate + UDP-N-acetyl-alpha-D-glucosamine (R00416, EC 2.7.7.23). Catalysed by UDP-N-acetylglucosamine pyrophosphorylase: MCI_00905.
* UDP-N-acetyl-alpha-D-glucosamine => UDP-N-acetyl-3-(1-carboxyvinyl)-D-glucosamine. Phosphoenolpyruvate + UDP-N-acetyl-alpha-D-glucosamine <=> UDP-N-acetyl-3-(1-carboxyvinyl)-D-glucosamine + Orthophosphate (R00660, EC 2.5.1.7). Catalysed by UDP-N-acetylglucosamine 1-carboxyvinyltransferase: MCI_01620.
* UDP-N-acetyl-3-(1-carboxyvinyl)-D-glucosamine => UDP-N-acetylmuramate. UDP-N-acetylmuramate + NAD+ <=> UDP-N-acetyl-3-(1-carboxyvinyl)-D-glucosamine + NADH + H+ (R03191, EC 1.3.1.98). Catalysed by UDP-N-acetylmuramate dehydrogenase: murB (MCI_05870).
* UDP-N-acetyl-3-(1-carboxyvinyl)-D-glucosamine => UDP-N-acetylmuramate. UDP-N-acetylmuramate + NADP+ <=> UDP-N-acetyl-3-(1-carboxyvinyl)-D-glucosamine + NADPH + H+ (R03192, EC 1.3.1.98). Catalysed by UDP-N-acetylmuramate dehydrogenase: murB.
* UDP-glucose => UDP-glucuronate. UDP-glucose + H2O + 2 NAD+ <=> UDP-glucuronate + 2 NADH + 2 H+ (R00286, EC 1.1.1.22). Catalysed by UDPglucose 6-dehydrogenase: MCI_03300.
* D-Mannose 6-phosphate <=> D-Mannose 1-phosphate (R01818, EC 5.4.2.8). Catalysed by phosphomannomutase: MCI_00385.
* UDP-glucose <=> UDP-alpha-D-galactose (R00291, EC 5.1.3.2). Catalysed by UDP-glucose 4-epimerase: MCI_06495.
